Methionine Metabolism in Syntrophomonas wolfei subsp wolfei str Goettingen G311
Subsystem of EMBL GEMs Syntrophomonas wolfei subsp wolfei str Goettingen G311, a genome-scale metabolic model of Syntrophomonas wolfei subsp wolfei str Goettingen G311. It holds 5 reactions and 4 genes.
The model file names no subsystems; reactions are grouped by the subsystem or pathway that their identifiers have in BiGG, VMH, KEGG or MetaCyc, so a group may be only a fragment of its pathway.

1. Adenosylhomocysteinase, EC 3.3.1.1
   S-Adenosyl-L-homocysteine + H2O ⇌ Adenosine + L-Homocysteine  (cytosol)
   Genes: WP_011640542.1

2. Methionine synthase, EC 2.1.1.13
   5-Methyltetrahydrofolate + L-Homocysteine → H+ + L-Methionine + 5,6,7,8-Tetrahydrofolate  (cytosol)
   Genes: WP_011640353.1 or WP_011640848.1

3. Methionine adenosyltransferase, EC 2.5.1.6
   ATP + H2O + L-Methionine → S-Adenosyl-L-methionine + Phosphate + Diphosphate  (cytosol)
   Genes: WP_041427439.1

4. Cytosine 5 methyltransferase, EC 2.1.1.37
   S-Adenosyl-L-methionine + Cytosine ⇌ S-Adenosyl-L-homocysteine + H+ + 5-Methylcytosine  (cytosol)

5. METS, EC 2.1.1.13
   5-Methyltetrahydrofolate + L-Homocysteine → L-Methionine + 5,6,7,8-Tetrahydrofolate  (cytosol)
   Genes: WP_011640353.1

Genes: WP_011640542.1, WP_041427439.1, WP_011640353.1, WP_011640848.1